A KEGG organism pathway
Organism: Pituophis catenifer annectens (San Diego gophersnake) (Eukaryotes > Animals > Reptiles > Squamata)
Genes are placed on KEGG's reference pathway by orthology. The organism may not use every step.

## Interactions and regulation (reference wiring, genes placed by orthology)
Key: -> activation, -| inhibition, => induced expression, =| repressed expression, --- binding, -+- dissociation, ..> indirect effect, -/- lost interaction, ... state change.
TGFB1/TGFB2/TGFB3 -> TGFBR2
TGFBR2 -> SMAD2/SMAD3
CDK4 --- CCND1/CCND3
the complex of CDK4 + CCND1/CCND3 -| RB1/RBL1/RBL2 (phosphorylation)
RB1/RBL1/RBL2 -| E2F1 group (E2F1, E2F2, E2F3, E2F5, E2F4)
E2F1 group => MYBL2; FOXM1
MYBL2 --- LIN9/LIN54/RBBP4
FOXM1 --- LIN9/LIN54/RBBP4
PIK3CA group (PIK3CA, PIK3CB, PIK3CD, PIK3R1, PIK3R3, PIK3R2, 139324886 [PIK3CA_B_D]) -| FOXO1/FOXO3 (indirect effect)
FOXO1/FOXO3 --- SMAD2/SMAD3
139309892 [MHC1] group (139309892 [MHC1], 139309894 [MHC1], 139310005 [MHC1], 139311774 [MHC1], 139311798 [MHC1], 139311799 [MHC1], 139311800 [MHC1], 139311801 [MHC1], 139311803 [MHC1], 139311804 [MHC1], 139311805 [MHC1], 139311806 [MHC1], 139311807 [MHC1], 139311809 [MHC1], 139311810 [MHC1], 139311811 [MHC1], 139311814 [MHC1], 139311821 [MHC1]) => CDKN1A/139319505 [CDKN1A] (indirect effect)
CDKN1A/139319505 [CDKN1A] -| the complex of CDK2 + CCNE2/CCNE1
the complex of CDK2 + CCNE2/CCNE1 -| RB1/RBL1/RBL2 (phosphorylation)
SIRT1 -| FOXO3
FOXO3 => CDKN1A/139319505 [CDKN1A]
CDKN1A/139319505 [CDKN1A] -| the complex of CDK2 + CCNA1/CCNA2; the complex of CDK2 + CCNE2/CCNE1; the complex of CDK4 + CCND1/CCND3
the complex of CDK4 + CCND1/CCND3 -| RB1/RBL1/RBL2 (phosphorylation)
the complex of CDK2 + CCNE2/CCNE1 -| RB1/RBL1/RBL2 (phosphorylation)
the complex of CDK2 + CCNA1/CCNA2 -> MYBL2 (phosphorylation)
PTEN -| Phosphatidylinositol-3,4,5-trisphosphate
Phosphatidylinositol-3,4,5-trisphosphate -> AKT1/AKT2/AKT3
AKT1/AKT2/AKT3 -| FOXO3; TSC1/TSC2 (phosphorylation)
TSC1/TSC2 -| RHEB
RHEB -> MTOR
MTOR -> TP53 (indirect effect)
TP53 => CDKN1A/139319505 [CDKN1A]
the complex of SMAD2/SMAD3 + FOXO1/FOXO3 => CDKN1A/139319505 [CDKN1A]
CDK2 --- CCNE2/CCNE1
KRAS group (KRAS, NRAS, RRAS2, MRAS, HRAS) -> PIK3CA group; RASSF5; RAF1
KRAS group -> Hydroxyl radical/Hydrogen peroxide
PIK3CA group -> Phosphatidylinositol-3,4,5-trisphosphate
RASSF5 -> HIPK3 group (HIPK3, HIPK1, HIPK2, HIPK4); PPP1CB/PPP1CC/PPP1CA
HIPK3 group -> TP53 (phosphorylation)
PPP1CB/PPP1CC/PPP1CA -> RB1/RBL1/RBL2 (dephosphorylation)
RAF1 -> MAP2K1/139317575 [MAP2K2] (phosphorylation)
MAP2K1/139317575 [MAP2K2] -> MAPK1/139317529 [ERK] (phosphorylation)
MAPK1/139317529 [ERK] -> ETS1; MAPK13 group (MAPK13, MAPK14, MAPK11, MAPK12) (phosphorylation)
MAPK13 group -> TP53 (phosphorylation)
TP53 -> GADD45B/GADD45G/GADD45A
GADD45B/GADD45G/GADD45A -| the complex of CDK1 + CCNB1/CCNB3
Hydroxyl radical/Hydrogen peroxide -> MAP2K3/MAP2K6
MAP2K3/MAP2K6 -> MAPK13 group (phosphorylation)
the complex of RASSF5 + FBXW11/BTRC -| MDM2
MDM2 -| TP53
the complex of MRE11 + RAD50 + NBN --- RAD50
the complex of MRE11 + RAD50 + NBN -> ATM (phosphorylation)
ATM -| SQSTM1
ATM -> CHEK2 (phosphorylation)
CHEK2 -> TP53 (phosphorylation)
SQSTM1 -| GATA4
GATA4 => TRAF3IP2
TRAF3IP2 -> NFKB1/RELA (indirect effect)
the complex of RAD9A + RAD1 --- RAD1
the complex of RAD9A + RAD1 -> ATR (phosphorylation)
ATR -> CHEK1 (phosphorylation)
ATR -| SQSTM1
CHEK1 -> TP53 (phosphorylation)
SIRT1 -| TP53
CDK2 --- CCNA1/CCNA2
CDK1 --- CCNB1/CCNB3
the complex of CDK2 + CCNE2/CCNE1 -| RB1/RBL1/RBL2 (phosphorylation)
Sirolimus -| MTOR
MTOR -| EIF4EBP1 (phosphorylation)
MAPKAPK2 -| ZFP36L2/ZFP36L1 (phosphorylation)
the complex of CDK4 + CCND1/CCND3 -| RB1/RBL1/RBL2 (phosphorylation)
Calcium cation -> CALM2 group (CALM2, CALM1, CALM3, CALML4, CALML6, 139315983 [CALM], 139319181 [CALM], 139319211 [CALM], 139321684 [CALM]); CAPN11/CAPN1/CAPN2
CALM2 group -> PPP3CA/PPP3CC/PPP3R1
PPP3CA/PPP3CC/PPP3R1 -> NFATC1 group (NFATC1, NFATC2, NFATC3, NFATC4, 139326877 [NFATC3]) (dephosphorylation)
SLC25A6 group (SLC25A6, SLC25A31, SLC25A4, SLC25A5) --- the complex of SLC25A6 group + VDAC1/VDAC2 + PPID

## Genes
PIK3CA (139317859): phosphatidylinositol-4,5-bisphosphate 3-kinase catalytic subunit alpha/beta/delta [K00922; EC 2.7.1.153]
PIK3CB (139318594): phosphatidylinositol-4,5-bisphosphate 3-kinase catalytic subunit alpha/beta/delta [K00922; EC 2.7.1.153]
139324886: phosphatidylinositol-4,5-bisphosphate 3-kinase catalytic subunit alpha/beta/delta [K00922; EC 2.7.1.153]
PIK3CD (139325942): phosphatidylinositol-4,5-bisphosphate 3-kinase catalytic subunit alpha/beta/delta [K00922; EC 2.7.1.153]
PTEN (139318053): phosphatidylinositol-3,4,5-trisphosphate 3-phosphatase and dual-specificity protein phosphatase PTEN [K01110; EC 3.1.3.16, 3.1.3.48, 3.1.3.67]
CAPN11 (139308704): calpain-1 [K01367; EC 3.4.22.52]
CAPN1 (139322199): calpain-1 [K01367; EC 3.4.22.52]
CDK1 (139318041): (RefSeq) cyclin-dependent kinase 1 [K02087; EC 2.7.11.22, 2.7.11.23]
CDK4 (139310716): (RefSeq) cyclin-dependent kinase 4 isoform X1 [K02089; EC 2.7.11.22]
CALM2 (139308647): (RefSeq) calmodulin-2 isoform X1 [K02183]
CALM1 (139315183): (RefSeq) calmodulin-1 [K02183]
139315983: calmodulin-1-like [K02183]
139319181: calmodulin, striated muscle-like [K02183]
139319211: calmodulin-like [K02183]
CALM3 (139321502): (RefSeq) calmodulin-3 [K02183]
139321684: calmodulin-1 [K02183]
CALML4 (139324132): (RefSeq) calmodulin-like protein 4 [K02183]
CALML6 (139326148): (RefSeq) calmodulin-like protein 6 [K02183]
CDK2 (139310582): (RefSeq) cyclin-dependent kinase 2 isoform X1 [K02206; EC 2.7.11.22]
CHEK1 (139323085): (RefSeq) serine/threonine-protein kinase Chk1 [K02216; EC 2.7.11.1]
NFKB1 (139320752): (RefSeq) nuclear factor NF-kappa-B p105 subunit [K02580]
PIK3R1 (139313302): phosphoinositide-3-kinase regulatory subunit alpha/beta/delta [K02649]
PIK3R3 (139314074): phosphoinositide-3-kinase regulatory subunit alpha/beta/delta [K02649]
PIK3R2 (139316574): phosphoinositide-3-kinase regulatory subunit alpha/beta/delta [K02649]
ETS1 (139323048): (RefSeq) protein C-ets-1 isoform X1 [K02678]
RAD1 (139311505): cell cycle checkpoint protein [K02830; EC 3.1.11.2]
HRAS (139308756): (RefSeq) GTPase HRas isoform X1 [K02833]
FBXW11 (139308997): (RefSeq) F-box/WD repeat-containing protein 11 isoform X1 [K03362]
BTRC (139318046): (RefSeq) F-box/WD repeat-containing protein 1A isoform X1 [K03362]
CAPN2 (139320862): calpain-2 [K03853; EC 3.4.22.53]
SERPINE1 (139324922): (RefSeq) plasminogen activator inhibitor 1 isoform X1 [K03982]
PPP3CA (139320078): serine/threonine-protein phosphatase 2B catalytic subunit [K04348; EC 3.1.3.16]
PPP3CC (139323014): serine/threonine-protein phosphatase 2B catalytic subunit [K04348; EC 3.1.3.16]
RAF1 (139312307): (RefSeq) RAF proto-oncogene serine/threonine-protein kinase isoform X1 [K04366; EC 2.7.11.1]
MAP2K1 (139323965): (RefSeq) dual specificity mitogen-activated protein kinase kinase 1 [K04368; EC 2.7.12.2]
139317575: dual specificity mitogen-activated protein kinase kinase 2 isoform X1 [K04369; EC 2.7.12.2]
139317529: mitogen-activated protein kinase 1 isoform X1 [K04371; EC 2.7.11.24]
MAPK1 (139322247): (RefSeq) mitogen-activated protein kinase 1 [K04371; EC 2.7.11.24]
MYC (139315625): (RefSeq) myc proto-oncogene protein [K04377]
TGFBR2 (139310263): (RefSeq) TGF-beta receptor type-2 [K04388; EC 2.7.11.30]
GADD45B (139308431): (RefSeq) growth arrest and DNA damage-inducible protein GADD45 beta [K04402]
GADD45G (139311268): (RefSeq) growth arrest and DNA damage-inducible protein GADD45 gamma [K04402]
GADD45A (139315193): (RefSeq) growth arrest and DNA damage-inducible protein GADD45 alpha isoform X1 [K04402]
MAP2K3 (139325521): (RefSeq) dual specificity mitogen-activated protein kinase kinase 3 isoform X1 [K04432; EC 2.7.12.2]
MAP2K6 (139312701): (RefSeq) dual specificity mitogen-activated protein kinase kinase 6 isoform X1 [K04433; EC 2.7.12.2]
MAPK13 (139314151): (RefSeq) mitogen-activated protein kinase 13 [K04441; EC 2.7.11.24]
MAPK14 (139315298): (RefSeq) mitogen-activated protein kinase 14 isoform X1 [K04441; EC 2.7.11.24]
MAPK11 (139319027): (RefSeq) mitogen-activated protein kinase 11 [K04441; EC 2.7.11.24]
MAPK12 (139319137): (RefSeq) mitogen-activated protein kinase 12 [K04441; EC 2.7.11.24]
MAPKAPK2 (139315351): (RefSeq) MAP kinase-activated protein kinase 2 [K04443; EC 2.7.11.1]
NFATC1 (139315931): (RefSeq) nuclear factor of activated T-cells, cytoplasmic 1 isoform X1 [K04446]
TP53 (139324265): (RefSeq) LOW QUALITY PROTEIN: cellular tumor antigen p53 [K04451]
AKT1 (139315828): (RefSeq) RAC-alpha serine/threonine-protein kinase isoform X1 [K04456; EC 2.7.11.1]
AKT2 (139320907): (RefSeq) RAC-beta serine/threonine-protein kinase isoform X1 [K04456; EC 2.7.11.1]
AKT3 (139321723): (RefSeq) RAC-gamma serine/threonine-protein kinase [K04456; EC 2.7.11.1]
SMAD2 (139313364): mothers against decapentaplegic homolog 2 [K04500]
CCND1 (139310940): G1/S-specific cyclin-D1 [K04503]
RBL1 (139314341): (RefSeq) retinoblastoma-like protein 1 [K04681]
E2F5 (139314694): (RefSeq) transcription factor E2F5 [K04682]
E2F4 (139323557): (RefSeq) transcription factor E2F4 [K04682]
ATM (139316251): (RefSeq) serine-protein kinase ATM [K04728; EC 2.7.11.1]
RELA (139321545): (RefSeq) transcription factor p65 [K04735]
CACNA1D (139312295): voltage-dependent calcium channel L type alpha-1D [K04851]
ITPR1 (139309490): inositol 1,4,5-triphosphate receptor type 1 [K04958]
ITPR2 (139319558): inositol 1,4,5-triphosphate receptor type 2 [K04959]
TRPV4 (139322361): transient receptor potential cation channel subfamily V member 4 [K04973]
TRPM7 (139324055): (RefSeq) transient receptor potential cation channel subfamily M member 7 isoform X1 [K04982; EC 2.7.11.1]
VDAC1 (139312481): voltage-dependent anion channel protein 1 [K05862]
SLC25A6 (139316597): solute carrier family 25 (mitochondrial adenine nucleotide translocator), member 4/5/6/31 [K05863]
SLC25A31 (139320229): solute carrier family 25 (mitochondrial adenine nucleotide translocator), member 4/5/6/31 [K05863]
SLC25A4 (139320620): solute carrier family 25 (mitochondrial adenine nucleotide translocator), member 4/5/6/31 [K05863]
SLC25A5 (139322886): solute carrier family 25 (mitochondrial adenine nucleotide translocator), member 4/5/6/31 [K05863]
PPID (139320659): peptidyl-prolyl isomerase D [K05864; EC 5.2.1.8]
CCNB1 (139311417): (RefSeq) G2/mitotic-specific cyclin-B1 [K05868]
PPP3R1 (139309016): serine/threonine-protein phosphatase 2B regulatory subunit [K06268]
PPP1CB (139308693): serine/threonine-protein phosphatase PP1 catalytic subunit [K06269; EC 3.1.3.16]
PPP1CC (139321565): serine/threonine-protein phosphatase PP1 catalytic subunit [K06269; EC 3.1.3.16]
PPP1CA (139327316): serine/threonine-protein phosphatase PP1 catalytic subunit [K06269; EC 3.1.3.16]
RB1 (139309060): (RefSeq) retinoblastoma-associated protein isoform X1 [K06618]
E2F3 (139315959): (RefSeq) transcription factor E2F3 [K06620]
CDKN1A (139314156): cyclin-dependent kinase inhibitor 1A [K06625]
139319505: cyclin-dependent kinase inhibitor 1A [K06625]
CCNE2 (139314674): (RefSeq) G1/S-specific cyclin-E2 [K06626]
CCNE1 (139323356): (RefSeq) G1/S-specific cyclin-E1 [K06626]
CCNA1 (139316969): (RefSeq) cyclin-A1 [K06627]
CCNA2 (139320312): (RefSeq) cyclin-A2 [K06627]
ATR (139317808): (RefSeq) serine/threonine-protein kinase ATR [K06640; EC 2.7.11.1]
CHEK2 (139322214): (RefSeq) serine/threonine-protein kinase Chk2 isoform X1 [K06641; EC 2.7.11.1]
MDM2 (139319236): E3 ubiquitin-protein ligase Mdm2 [K06643; EC 2.3.2.27]
139309892: class I histocompatibility antigen, F10 alpha chain-like [K06751]
139309894: major histocompatibility complex class I-related gene protein-like [K06751]
139310005: major histocompatibility complex class I-related gene protein-like [K06751]
139311774: major histocompatibility complex class I-related gene protein-like [K06751]
139311798: class I histocompatibility antigen, F10 alpha chain-like isoform X1 [K06751]
139311799: major histocompatibility complex class I-related gene protein-like [K06751]
139311800: major histocompatibility complex class I-related gene protein-like isoform X1 [K06751]
139311801: class I histocompatibility antigen, F10 alpha chain-like [K06751]
139311803: class I histocompatibility antigen, F10 alpha chain-like [K06751]
139311804: major histocompatibility complex class I-related gene protein-like [K06751]
139311805: class I histocompatibility antigen, F10 alpha chain-like [K06751]
139311806: major histocompatibility complex class I-related gene protein-like [K06751]
139311807: major histocompatibility complex class I-related gene protein-like isoform X1 [K06751]
139311809: major histocompatibility complex class I-related gene protein-like [K06751]
139311810: class I histocompatibility antigen, F10 alpha chain-like [K06751]
139311811: class I histocompatibility antigen, F10 alpha chain-like [K06751]
139311814: major histocompatibility complex class I-related gene protein-like [K06751]
139311821: major histocompatibility complex class I-related gene protein-like [K06751]
FOXO1 (139308984): (RefSeq) forkhead box protein O1 [K07201]
MTOR (139326098): (RefSeq) serine/threonine-protein kinase mTOR [K07203; EC 2.7.11.1]
EIF4EBP1 (139323200): eukaryotic translation initiation factor 4E binding protein 1 [K07205]
TSC1 (139325828): tuberous sclerosis 1 [K07206]
TSC2 (139325243): tuberous sclerosis 2 [K07207]
RHEB (139317663): Ras homolog enriched in brain [K07208]
KRAS (139319015): GTPase KRas [K07827]
NRAS (139314278): (RefSeq) GTPase NRas [K07828]
RRAS2 (139327597): (RefSeq) ras-related protein R-Ras2 [K07830]
MRAS (139327303): Ras-related protein M-Ras [K07831]
RASSF5 (139314227): Ras association domain-containing protein 5 [K08015]
HIPK3 (139310302): (RefSeq) homeodomain-interacting protein kinase 3 isoform X1 [K08826; EC 2.7.11.1]
HIPK1 (139314273): (RefSeq) homeodomain-interacting protein kinase 1 isoform X1 [K08826; EC 2.7.11.1]
HIPK2 (139319733): (RefSeq) homeodomain-interacting protein kinase 2 isoform X1 [K08826; EC 2.7.11.1]
HIPK4 (139320904): (RefSeq) homeodomain-interacting protein kinase 4 [K08826; EC 2.7.11.1]
GATA4 (139319478): (RefSeq) transcription factor GATA-4 [K09183]
E2F2 (139321074): (RefSeq) transcription factor E2F2 [K09389]
FOXM1 (139319428): (RefSeq) forkhead box protein M1 [K09406]
FOXO3 (139308883): (RefSeq) forkhead box protein O3 [K09408]
CCND3 (139315333): G1/S-specific cyclin-D3 [K10152]
RBBP4 (139321354): (RefSeq) histone-binding protein RBBP4 isoform X1 [K10752]
MRE11 (139316280): double-strand break repair protein MRE11 [K10865]
RAD50 (139312487): DNA repair protein RAD50 [K10866; EC 3.6.-.-]
NBN (139314683): nibrin [K10867]
RAD9A (139327372): cell cycle checkpoint control protein RAD9A [K10994; EC 3.1.11.2]
SIRT1 (139318222): (RefSeq) NAD-dependent protein deacetylase sirtuin-1 [K11411; EC 2.3.1.286]
TGFB1 (139321025): transforming growth factor beta-1 [K13375]
TGFB2 (139320649): transforming growth factor beta-2 [K13376]
TGFB3 (139314974): transforming growth factor beta-3 [K13377]
SQSTM1 (139312445): (RefSeq) sequestosome-1 [K14381]
VDAC2 (139318653): voltage-dependent anion channel protein 2 [K15040]
RBL2 (139323365): (RefSeq) retinoblastoma-like protein 2 isoform X1 [K16332]
NFATC2 (139314428): (RefSeq) nuclear factor of activated T-cells, cytoplasmic 2 [K17332]
NFATC3 (139323419): (RefSeq) nuclear factor of activated T-cells, cytoplasmic 3 [K17333]
139326877: nuclear factor of activated T-cells, cytoplasmic 3-like [K17333]
NFATC4 (139317347): (RefSeq) nuclear factor of activated T-cells, cytoplasmic 4 isoform X1 [K17334]
E2F1 (139315408): (RefSeq) transcription factor E2F1 [K17454]
ZFP36L2 (139308659): butyrate response factor [K18753]
ZFP36L1 (139313069): butyrate response factor [K18753]
MCU (139318316): calcium uniporter protein, mitochondrial [K20858]
TRAF3IP2 (139308872): adaptor protein CIKS [K21124]
MYBL2 (139314363): (RefSeq) myb-related protein B [K21769]
CCNB3 (139322735): (RefSeq) G2/mitotic-specific cyclin-B3 [K21771]
LIN9 (139320969): protein lin-9 [K21773]
LIN54 (139320440): protein lin-54 [K21776]
SMAD3 (139323851): mothers against decapentaplegic homolog 3 [K23605]

Name of this pathway: Cellular senescence - Pituophis catenifer annectens (San Diego gophersnake)
KEGG pathway pcae04218
Class: Cellular Processes > Cell growth and death
